Dimethylallyl diphosphate biosynthesis in Heliomicrobium modesticaldum Ice1

Class: Isoprenoid biosynthesis. Proteins placed by automatic annotation (unreviewed entries).

Sub-pathway: dimethylallyl diphosphate from (2E)-4-hydroxy-3-methylbutenyl diphosphate
Step 1 of 1: 4-hydroxy-3-methylbut-2-enyl diphosphate reductase (EC 1.17.7.4). Genes: ispH (HM1_1931, B0TFQ9)
  dimethylallyl diphosphate + 2 oxidized [2Fe-2S]-[ferredoxin] + H2O = (2E)-4-hydroxy-3-methylbut-2-enyl diphosphate + 2 reduced [2Fe-2S]-[ferredoxin] + 2 H(+) [RHEA:24825]
  isopentenyl diphosphate + 2 oxidized [2Fe-2S]-[ferredoxin] + H2O = (2E)-4-hydroxy-3-methylbut-2-enyl diphosphate + 2 reduced [2Fe-2S]-[ferredoxin] + 2 H(+) [RHEA:24488]
